Organism: Streptomyces vinaceus. Proteins placed by automatic annotation (unreviewed entries).

Sub-pathway: (S)-ureidoglycolate from allantoate (aminidohydrolase route)
Step 1 of 1: allantoicase (EC 3.5.3.4). Genes: alc (CP980_06770, A0A5J6J1Q9)
  allantoate + H2O = (S)-ureidoglycolate + urea [RHEA:11016]

Pathway: (S)-allantoin degradation (nitrogen metabolism) in Streptomyces vinaceus.
